AMP biosynthesis via salvage pathway in Beauveria brongniartii RCEF 3172

Class: Purine metabolism. Proteins placed by automatic annotation (unreviewed entries).

Sub-pathway: AMP from adenine
Step 1 of 1: adenine phosphoribosyltransferase (EC 2.4.2.7). Genes: BBO_05714 (A0A162J987)
  AMP + diphosphate = 5-phospho-alpha-D-ribose 1-diphosphate + adenine [RHEA:16609]

Sub-pathway: AMP from adenosine
Step 1 of 1: adenosine kinase (EC 2.7.1.20). Genes: BBO_06490 (A0A167B0G8)
  adenosine + ATP = AMP + ADP + H(+) [RHEA:20824]
